One carbon pool by folate - Nyctereutes procyonoides (raccoon dog)
KEGG pathway npo00670
Organism: Nyctereutes procyonoides (raccoon dog) (Eukaryotes > Animals > Mammals > Carnivora)
Derived from the reference map by orthology, which does not show that the pathway is active here.
Class: Metabolism > Metabolism of cofactors and vitamins

## C1-unit interconversion, eukaryotes (module M00141, complete in this genome)
1. Tetrahydrofolate <=> 5,10-Methylenetetrahydrofolate. 5,10-Methylenetetrahydrofolate + Glycine + H2O <=> Tetrahydrofolate + L-Serine (R00945, EC 2.1.2.1). Catalysed by glycine hydroxymethyltransferase: SHMT1 (129497261), SHMT2 (129511551).
2. 5,10-Methylenetetrahydrofolate <=> 5,10-Methenyltetrahydrofolate. 5,10-Methylenetetrahydrofolate + NADP+ <=> 5,10-Methenyltetrahydrofolate + NADPH (R01220, EC 1.5.1.5). Catalysed by methylenetetrahydrofolate dehydrogenase (NADP+) / methenyltetrahydrofolate cyclohydrolase / formyltetrahydrofolate synthetase: MTHFD1 (129495978). Alternatively: 5,10-Methylenetetrahydrofolate + NAD+ <=> 5,10-Methenyltetrahydrofolate + NADH (R01218, EC 1.5.1.15). Catalysed by methylenetetrahydrofolate dehydrogenase(NAD+) / 5,10-methenyltetrahydrofolate cyclohydrolase: MTHFD2 (129501336), MTHFD2L (129519693).
3. 5,10-Methenyltetrahydrofolate <=> 10-Formyltetrahydrofolate. 5,10-Methenyltetrahydrofolate + H2O <=> 10-Formyltetrahydrofolate + H+ (R01655, EC 3.5.4.9). Catalysed by methylenetetrahydrofolate dehydrogenase (NADP+) / methenyltetrahydrofolate cyclohydrolase / formyltetrahydrofolate synthetase: MTHFD1; methylenetetrahydrofolate dehydrogenase(NAD+) / 5,10-methenyltetrahydrofolate cyclohydrolase: MTHFD2, MTHFD2L.
4. 10-Formyltetrahydrofolate <=> Tetrahydrofolate. Tetrahydrofolate + Formate + ATP <=> ADP + Orthophosphate + 10-Formyltetrahydrofolate (R00943, EC 6.3.4.3). Catalysed by methylenetetrahydrofolate dehydrogenase (NADP+) / methenyltetrahydrofolate cyclohydrolase / formyltetrahydrofolate synthetase: MTHFD1; monofunctional C1-tetrahydrofolate synthase, mitochondrial: MTHFD1L (129500790).

## Methionine degradation (module M00035, complete in this genome)
1. L-Methionine => S-Adenosyl-L-methionine. Orthophosphate + Diphosphate + S-Adenosyl-L-methionine <=> ATP + L-Methionine + H2O (R00177, EC 2.5.1.6). Catalysed by S-adenosylmethionine synthetase: MAT1A (129509566), MAT2B (129509897), MAT2A (129510837).
2. S-Adenosyl-L-methionine => S-Adenosyl-L-homocysteine. S-Adenosyl-L-methionine + DNA cytosine <=> S-Adenosyl-L-homocysteine + 5-Methylcytosine in DNA (R04858, EC 2.1.1.37). Catalysed by DNA (cytosine-5)-methyltransferase 1: 129513342, DNMT1 (129521778); DNA (cytosine-5)-methyltransferase 3: DNMT3A (129510886).
3. S-Adenosyl-L-homocysteine => L-Homocysteine. S-Adenosyl-L-homocysteine + H2O <=> Adenosine + L-Homocysteine (R00192, EC 3.13.2.1). Catalysed by adenosylhomocysteinase: AHCY (129497493), AHCYL2 (129498177), 129499485, AHCYL1 (129519615).
4. L-Serine + L-Homocysteine => L-Cystathionine. L-Serine + L-Homocysteine <=> L-Cystathionine + H2O (R01290, EC 4.2.1.22). Catalysed by cystathionine beta-synthase: CBS (129502140).

## Betaine biosynthesis, choline => betaine (module M00555, complete in this genome)
1. Choline => Betaine aldehyde. Choline + Acceptor <=> Betaine aldehyde + Reduced acceptor (R01025, EC 1.1.99.1). Catalysed by choline dehydrogenase: CHDH (129521342).
2. Betaine aldehyde => Betaine. Betaine aldehyde + NAD+ + H2O <=> Betaine + NADH + 2 H+ (R02565, EC 1.2.1.8). Catalysed by aldehyde dehydrogenase family 7 member A1: ALDH7A1 (129495124). Alternatively: Betaine aldehyde + NADP+ + H2O <=> Betaine + NADPH + 2 H+ (R02566, EC 1.2.1.8). Catalysed by aldehyde dehydrogenase family 7 member A1: ALDH7A1.

## Betaine metabolism, animals, betaine => glycine (module M00974, complete in this genome)
1. Betaine => N,N-Dimethylglycine. Betaine + L-Homocysteine <=> N,N-Dimethylglycine + L-Methionine (R02821, EC 2.1.1.5). Catalysed by betaine-homocysteine S-methyltransferase: BHMT (129521084).
2. N,N-Dimethylglycine => Sarcosine. N,N-Dimethylglycine + Tetrahydrofolate + Electron-transferring flavoprotein <=> Sarcosine + 5,10-Methylenetetrahydrofolate + Reduced electron-transferring flavoprotein (R01565, EC 1.5.8.4). Catalysed by dimethylglycine dehydrogenase: DMGDH (129521083).
3. Sarcosine => Glycine. Sarcosine + Tetrahydrofolate + Electron-transferring flavoprotein <=> Glycine + 5,10-Methylenetetrahydrofolate + Reduced electron-transferring flavoprotein (R00611, EC 1.5.8.3). Catalysed by sarcosine dehydrogenase: SARDH (129505342).

## Further reactions
  L-Cystathionine => L-Cysteine. L-Cystathionine + H2O <=> L-Cysteine + Ammonia + 2-Oxobutanoate (R01001, EC 4.4.1.1). Catalysed by cystathionine gamma-lyase: CTH (129519590).
  5-Methyltetrahydrofolate <=> Tetrahydrofolate. 5-Methyltetrahydrofolate + L-Homocysteine <=> Tetrahydrofolate + L-Methionine (R00946, EC 2.1.1.13). Catalysed by 5-methyltetrahydrofolate--homocysteine methyltransferase: MTR (129499149).
  Tetrahydrofolate <=> 5,10-Methylenetetrahydrofolate. [Protein]-S8-aminomethyldihydrolipoyllysine + Tetrahydrofolate <=> Dihydrolipoylprotein + 5,10-Methylenetetrahydrofolate + Ammonia (R04125, EC 2.1.2.10). Catalysed by glycine cleavage system T protein (aminomethyltransferase): 129504828, AMT (129521351).
  5,10-Methylenetetrahydrofolate => 5-Methyltetrahydrofolate. 5-Methyltetrahydrofolate + NADP+ <=> 5,10-Methylenetetrahydrofolate + NADPH + H+ (R01224, EC 1.5.1.53). Catalysed by methylenetetrahydrofolate reductase (NADPH): MTHFR (129513898).
  5,10-Methylenetetrahydrofolate <=> Dihydrofolate. dUMP + 5,10-Methylenetetrahydrofolate <=> Dihydrofolate + dTMP (R02101, EC 2.1.1.45). Catalysed by thymidylate synthase: TYMS (129508793).
  Dihydrofolate <=> Tetrahydrofolate. Tetrahydrofolate + NAD+ <=> Dihydrofolate + NADH + H+ (R00936, EC 1.5.1.3). Catalysed by dihydrofolate reductase: 129498752, DHFR (129521064).
  Dihydrofolate <=> Tetrahydrofolate. Tetrahydrofolate + NADP+ <=> Dihydrofolate + NADPH + H+ (R00939, EC 1.5.1.3). Catalysed by dihydrofolate reductase: 129498752, DHFR.
  5,10-Methenyltetrahydrofolate => Folinic acid. Folinic acid <=> 5,10-Methenyltetrahydrofolate + H2O (R02300, EC 2.1.2.10). Catalysed by glycine cleavage system T protein (aminomethyltransferase): 129504828, AMT.
  Folinic acid => 5,10-Methenyltetrahydrofolate. ATP + Folinic acid + H+ <=> ADP + Orthophosphate + 5,10-Methenyltetrahydrofolate (R02301, EC 6.3.3.2). Catalysed by 5-formyltetrahydrofolate cyclo-ligase: MTHFS (129510285).
  5,10-Methenyltetrahydrofolate <=> 5-Formiminotetrahydrofolate. 5-Formiminotetrahydrofolate + H+ <=> 5,10-Methenyltetrahydrofolate + Ammonia (R02302, EC 4.3.1.4). Catalysed by glutamate formiminotransferase / formiminotetrahydrofolate cyclodeaminase: FTCD (129502061).
  5-Formiminotetrahydrofolate <=> Tetrahydrofolate. 5-Formiminotetrahydrofolate + L-Glutamate <=> Tetrahydrofolate + N-Formimino-L-glutamate (R02287, EC 2.1.2.5). Catalysed by glutamate formiminotransferase / formiminotetrahydrofolate cyclodeaminase: FTCD.
  5,10-Methenyltetrahydrofolate => Tetrahydrofolate. 5'-Phosphoribosylglycinamide + 5,10-Methenyltetrahydrofolate + H2O <=> 5'-Phosphoribosyl-N-formylglycinamide + Tetrahydrofolate (R04326, EC 2.1.2.2). Catalysed by phosphoribosylamine--glycine ligase / phosphoribosylglycinamide formyltransferase / phosphoribosylformylglycinamidine cyclo-ligase: GART (129502188).
  Folinic acid => Tetrahydrofolate. Folinic acid + L-Glutamate <=> Tetrahydrofolate + N-Formyl-L-glutamate (R03189, EC 2.1.2.5). Catalysed by glutamate formiminotransferase / formiminotetrahydrofolate cyclodeaminase: FTCD.
  10-Formyltetrahydrofolate => Tetrahydrofolate. 10-Formyltetrahydrofolate + NADP+ + H2O <=> Tetrahydrofolate + CO2 + NADPH + H+ (R00941, EC 1.5.1.6). Catalysed by formyltetrahydrofolate dehydrogenase: ALDH1L2 (129511934), ALDH1L1 (129522071).
  10-Formyltetrahydrofolate <=> Tetrahydrofolate. 10-Formyltetrahydrofolate + 5'-Phosphoribosylglycinamide <=> Tetrahydrofolate + 5'-Phosphoribosyl-N-formylglycinamide (R04325, EC 2.1.2.2). Catalysed by phosphoribosylamine--glycine ligase / phosphoribosylglycinamide formyltransferase / phosphoribosylformylglycinamidine cyclo-ligase: GART.
  10-Formyltetrahydrofolate <=> Tetrahydrofolate. 10-Formyltetrahydrofolate + 1-(5'-Phosphoribosyl)-5-amino-4-imidazolecarboxamide <=> Tetrahydrofolate + 1-(5'-Phosphoribosyl)-5-formamido-4-imidazolecarboxamide (R04560, EC 2.1.2.3). Catalysed by phosphoribosylaminoimidazolecarboxamide formyltransferase / IMP cyclohydrolase: ATIC (129522927).
  Glycine + S-Adenosyl-L-methionine => Sarcosine + S-Adenosyl-L-homocysteine. S-Adenosyl-L-methionine + Glycine <=> S-Adenosyl-L-homocysteine + Sarcosine (R00367, EC 2.1.1.20). Catalysed by glycine N-methyltransferase: GNMT (129512905).
  L-Homocysteine => L-Methionine. S-Methyl-L-methionine + L-Homocysteine <=> 2 L-Methionine (R11063, EC 2.1.1.10). Catalysed by homocysteine S-methyltransferase: BHMT2 (129521085).
  Folate => Tetrahydrofolate. Tetrahydrofolate + 2 NAD+ <=> Folate + 2 NADH + 2 H+ (R00937, EC 1.5.1.3). Catalysed by dihydrofolate reductase: 129498752, DHFR.
  Folate => Tetrahydrofolate. Tetrahydrofolate + 2 NADP+ <=> Folate + 2 NADPH + 2 H+ (R00940, EC 1.5.1.3). Catalysed by dihydrofolate reductase: 129498752, DHFR.
  Folate <=> Dihydrofolate. Dihydrofolate + NAD+ <=> Folate + NADH + H+ (R02235, EC 1.5.1.3). Catalysed by dihydrofolate reductase: 129498752, DHFR.
  Folate <=> Dihydrofolate. Dihydrofolate + NADP+ <=> Folate + NADPH + H+ (R02236, EC 1.5.1.3). Catalysed by dihydrofolate reductase: 129498752, DHFR.

## Other genes on the map
  GLDC (129494814): glycine dehydrogenase (decarboxylating), mitochondrial [K00281; EC 1.4.4.2]
  DLD (129494364): dihydrolipoyl dehydrogenase, mitochondrial isoform X1 [K00382; EC 1.8.1.4]
  GCSH (129497771): glycine cleavage system H protein, mitochondrial [K02437]

## Modules complete in this genome
  Methionine degradation (M00035)
  C1-unit interconversion, eukaryotes (M00141)
  Cysteine biosynthesis, homocysteine + serine => cysteine (M00338)
  Betaine biosynthesis, choline => betaine (M00555)
  Glycine cleavage system (M00621)
  Betaine metabolism, animals, betaine => glycine (M00974)
